# Pathways of neurodegeneration - multiple diseases - Myotis yumanensis (Yuma myotis) (part 2 of 2)
KEGG pathway myum05022
Organism: Myotis yumanensis (Yuma myotis) (Eukaryotes > Animals > Mammals > Chiroptera)
The steps and any description are KEGG's general ones. This genome's genes are matched to them by orthology.

Genes:
NDUFA9 (139006835): NADH dehydrogenase (ubiquinone) 1 alpha subcomplex subunit 9 [K03953]
NDUFA10 (139015153): NADH dehydrogenase (ubiquinone) 1 alpha subcomplex subunit 10 [K03954]
NDUFAB1 (139009384): NADH dehydrogenase (ubiquinone) 1 alpha/beta subcomplex 1, acyl-carrier protein [K03955]
NDUFA11 (139010879): NADH dehydrogenase (ubiquinone) 1 alpha subcomplex subunit 11 [K03956]
NDUFB2 (139016260): NADH dehydrogenase (ubiquinone) 1 beta subcomplex subunit 2 [K03958]
NDUFB3 (139014911): NADH dehydrogenase (ubiquinone) 1 beta subcomplex subunit 3 [K03959]
NDUFB4 (139003879): NADH dehydrogenase (ubiquinone) 1 beta subcomplex subunit 4 [K03960]
NDUFB5 (139004076): NADH dehydrogenase (ubiquinone) 1 beta subcomplex subunit 5 [K03961]
NDUFB6 (139021135): NADH dehydrogenase (ubiquinone) 1 beta subcomplex subunit 6 [K03962]
NDUFB7 (139011005): NADH dehydrogenase (ubiquinone) 1 beta subcomplex subunit 7 [K03963]
NDUFB8 (139021809): NADH dehydrogenase (ubiquinone) 1 beta subcomplex subunit 8 [K03964]
NDUFB9 (138993183): NADH dehydrogenase (ubiquinone) 1 beta subcomplex subunit 9 [K03965]
NDUFB10 (139009187): NADH dehydrogenase (ubiquinone) 1 beta subcomplex subunit 10 [K03966]
NDUFC1 (139010576): NADH dehydrogenase (ubiquinone) 1 subunit C1 [K03967]
NDUFC2 (139017373): NADH dehydrogenase (ubiquinone) 1 subunit C2 [K03968]
CHRM1 (139018664): muscarinic acetylcholine receptor M1 [K04129]
CHRM3 (138999172): muscarinic acetylcholine receptor M3 [K04131]
CHRM5 (139003472): muscarinic acetylcholine receptor M5 [K04133]
GPR37 (139016170): prosaposin receptor [K04243]
PPP3CA (138993020): serine/threonine-protein phosphatase 2B catalytic subunit [K04348; EC 3.1.3.16]
PPP3CC (139011196): serine/threonine-protein phosphatase 2B catalytic subunit [K04348; EC 3.1.3.16]
PPP3CB (139022023): serine/threonine-protein phosphatase 2B catalytic subunit [K04348; EC 3.1.3.16]
BDNF (139017995): brain-derived neurotrophic factor [K04355]
BRAF (139016258): B-Raf proto-oncogene serine/threonine-protein kinase [K04365; EC 2.7.11.1]
RAF1 (139022440): RAF proto-oncogene serine/threonine-protein kinase [K04366; EC 2.7.11.1]
MAP2K1 (139013923): mitogen-activated protein kinase kinase 1 [K04368; EC 2.7.12.2]
MAP2K2 (139010841): mitogen-activated protein kinase kinase 2 [K04369; EC 2.7.12.2]
MAPK1 (138997965): mitogen-activated protein kinase 1/3 [K04371; EC 2.7.11.24]
MAPK3 (139009286): mitogen-activated protein kinase 1/3 [K04371; EC 2.7.11.24]
ATF4 (139007581): cyclic AMP-dependent transcription factor ATF-4 [K04374]
MAPT (138994739): (RefSeq) microtubule-associated protein tau isoform X1 [K04380]
IL1A (139019505): interleukin-1 alpha [K04383]
AXIN2 (138994078): axin 2 [K04385]
FASLG (138995618): tumor necrosis factor ligand superfamily member 6 [K04389]
FAS (139021905): tumor necrosis factor receptor superfamily member 6 [K04390]
RAC1 (139010182): (RefSeq) ras-related C3 botulinum toxin substrate 1 isoform X1 [K04392]
CASP7 (139021723): caspase 7 [K04397; EC 3.4.22.60]
CASP8 (139014915): caspase 8 [K04398; EC 3.4.22.61]
CASP9 (139002900): caspase 9 [K04399; EC 3.4.22.62]
MAP3K10 (138997066): mitogen-activated protein kinase kinase kinase 10 [K04418; EC 2.7.11.25]
MAP3K5 (139012195): mitogen-activated protein kinase kinase kinase 5 [K04426; EC 2.7.11.25]
MAP2K7 (139011252): mitogen-activated protein kinase kinase 7 [K04431; EC 2.7.12.2]
MAP2K3 (138995131): mitogen-activated protein kinase kinase 3 [K04432; EC 2.7.12.2]
MAP2K6 (138993766): mitogen-activated protein kinase kinase 6 [K04433; EC 2.7.12.2]
MAPK10 (138993863): mitogen-activated protein kinase 8/9/10 (c-Jun N-terminal kinase) [K04440; EC 2.7.11.24]
MAPK9 (139011301): mitogen-activated protein kinase 8/9/10 (c-Jun N-terminal kinase) [K04440; EC 2.7.11.24]
MAPK8 (139022111): mitogen-activated protein kinase 8/9/10 (c-Jun N-terminal kinase) [K04440; EC 2.7.11.24]
MAPK11 (139005829): p38 MAP kinase [K04441; EC 2.7.11.24]
MAPK12 (139007681): p38 MAP kinase [K04441; EC 2.7.11.24]
MAPK13 (139012572): p38 MAP kinase [K04441; EC 2.7.11.24]
MAPK14 (139012574): p38 MAP kinase [K04441; EC 2.7.11.24]
DDIT3 (139006990): DNA damage-inducible transcript 3 [K04452]
PSEN1 (139011645): presenilin 1 [K04505; EC 3.4.23.-]
CAMK2A (139010323): calcium/calmodulin-dependent protein kinase (CaM kinase) II [K04515; EC 2.7.11.17]
CAMK2D (139011314): calcium/calmodulin-dependent protein kinase (CaM kinase) II [K04515; EC 2.7.11.17]
CAMK2B (139016612): calcium/calmodulin-dependent protein kinase (CaM kinase) II [K04515; EC 2.7.11.17]
CAMK2G (139022031): calcium/calmodulin-dependent protein kinase (CaM kinase) II [K04515; EC 2.7.11.17]
IL1B (139019504): interleukin-1 beta [K04519]
APP (139004190): (RefSeq) amyloid-beta precursor protein isoform X1 [K04520]
PSEN2 (138999103): presenilin 2 [K04522; EC 3.4.23.-]
SNCA (138993479): (RefSeq) alpha-synuclein isoform X1 [K04528]
HTT (138998043): (RefSeq) huntingtin isoform X1 [K04533]
UBE2L3 (138998165): ubiquitin-conjugating enzyme E2 L3 isoform X1 [K04552; EC 2.3.2.23]
139016991: ubiquitin-conjugating enzyme E2 L3-like isoform X1 [K04552; EC 2.3.2.23]
UBE2L6 (139018959): ubiquitin/ISG15-conjugating enzyme E2 L6 [K04553; EC 2.3.2.23]
UBE2J2 (139002750): ubiquitin-conjugating enzyme E2 J2 [K04554; EC 2.3.2.23]
UBE2G2 (139004217): ubiquitin-conjugating enzyme E2 G2 [K04555; EC 2.3.2.23]
PRKN (139012043): (RefSeq) E3 ubiquitin-protein ligase parkin isoform X1 [K04556; EC 2.3.2.31]
SEPTIN5 (138997695): (RefSeq) septin-5 isoform X1 [K04557]
SNCAIP (139008841): synphilin-1 [K04558]
HIP1 (139008952): (RefSeq) huntingtin-interacting protein 1 isoform X1 [K04559]
STX1A (139008961): (RefSeq) syntaxin-1A isoform X1 [K04560]
SOD1 (139004342): superoxide dismutase, Cu-Zn family [K04565; EC 1.15.1.1]
CCS (139018792): copper chaperone for superoxide dismutase [K04569]
BCL2L1 (139013791): Bcl-2-like 1 (apoptosis regulator Bcl-X) [K04570]
NEFL (139011215): neurofilament light polypeptide [K04572]
NEFM (139011214): neurofilament medium polypeptide (neurofilament 3) [K04573]
NEFH (138997841): neurofilament heavy polypeptide [K04574]
ALS2 (139014923): amyotrophic lateral sclerosis 2 protein [K04575]
GRM1 (139012232): metabotropic glutamate receptor 1 [K04603]
GRM5 (139017421): metabotropic glutamate receptor 5 [K04604]
139021168: guanine nucleotide-binding protein G(q) subunit alpha [K04634]
IFT57 (139003821): intraflagellar transport protein 57 [K04638]
DCTN1 (139020016): (RefSeq) dynactin subunit 1 isoform X1 [K04648]
BID (139006721): BH3 interacting domain death agonist [K04726]
RELA (139018756): transcription factor p65 [K04735]
139017504: caspase 12 [K04741; EC 3.4.22.-]
CHRNA7 (138998256): nicotinic acetylcholine receptor alpha-7 [K04809]
CACNA1B (139020616): voltage-dependent calcium channel N type alpha-1B [K04849]
CACNA1C (139006798): voltage-dependent calcium channel L type alpha-1C [K04850]
CACNA1D (138992215): voltage-dependent calcium channel L type alpha-1D [K04851]
CACNA1S (138999339): voltage-dependent calcium channel L type alpha-1S [K04857]
ITPR1 (138992530): inositol 1,4,5-triphosphate receptor type 1 [K04958]
ITPR2 (139007261): inositol 1,4,5-triphosphate receptor type 2 [K04959]
ITPR3 (139012611): inositol 1,4,5-triphosphate receptor type 3 [K04960]
RYR1 (138996884): ryanodine receptor 1 [K04961]
RYR2 (138999228): ryanodine receptor 2 [K04962]
RYR3 (139005618): ryanodine receptor 3 [K04963]
TRPC3 (139011332): transient receptor potential cation channel subfamily C member 3 [K04966]
SLC6A3 (139008049): solute carrier family 6 (neurotransmitter transporter, dopamine) member 3 [K05036]
TNFRSF1B (139002884): tumor necrosis factor receptor superfamily member 1B [K05141]
GRIA1 (139010296): glutamate receptor 1 [K05197]
GRIA2 (139010663): glutamate receptor 2 [K05198]
GRIA4 (139017501): glutamate receptor 4 [K05200]
GRIN1 (139020598): glutamate receptor ionotropic, NMDA 1 [K05208]
GRIN2A (139009062): glutamate receptor ionotropic, NMDA 2A [K05209]
GRIN2B (139007316): glutamate receptor ionotropic, NMDA 2B [K05210]
GRIN2C (138994566): glutamate receptor ionotropic, NMDA 2C [K05211]
GRIN2D (138999735): glutamate receptor ionotropic, NMDA 2D [K05212]
IL6 (139016984): interleukin-6 [K05405]
TBK1 (139006946): (RefSeq) serine\/threonine-protein kinase TBK1 [K05410; EC 2.7.11.10]
CSF1 (138995457): macrophage colony-stimulating factor 1 isoform X1 [K05453]
UCHL1 (138996416): ubiquitin carboxyl-terminal hydrolase L1 [K05611; EC 3.4.19.12]
PRNP (139013720): (RefSeq) major prion protein [K05634]
PARK7 (139001605): protein DJ-1 [K05687; EC 3.5.1.124]
PINK1 (139002952): (RefSeq) serine\/threonine-protein kinase PINK1, mitochondrial [K05688; EC 2.7.11.1]
ATP2A3 (138994953): P-type Ca2+ transporter type 2A [K05853; EC 7.2.2.10]
ATP2A2 (138998004): P-type Ca2+ transporter type 2A [K05853; EC 7.2.2.10]
ATP2A1 (139009262): P-type Ca2+ transporter type 2A [K05853; EC 7.2.2.10]
PLCB4 (139013699): (RefSeq) 1-phosphatidylinositol 4,5-bisphosphate phosphodiesterase beta-4 isoform X1 [K05858; EC 3.1.4.11]
PLCB1 (139013700): (RefSeq) 1-phosphatidylinositol 4,5-bisphosphate phosphodiesterase beta-1 isoform X1 [K05858; EC 3.1.4.11]
PLCB2 (139017029): (RefSeq) 1-phosphatidylinositol 4,5-bisphosphate phosphodiesterase beta-2 isoform X1 [K05858; EC 3.1.4.11]
PLCB3 (139018698): (RefSeq) 1-phosphatidylinositol 4,5-bisphosphate phosphodiesterase beta-3 isoform X1 [K05858; EC 3.1.4.11]
VDAC1 (139010489): voltage-dependent anion channel protein 1 [K05862]
SLC25A6 (139000543): solute carrier family 25 (mitochondrial adenine nucleotide translocator), member 4/5/6/31 [K05863]
SLC25A4 (139005906): solute carrier family 25 (mitochondrial adenine nucleotide translocator), member 4/5/6/31 [K05863]
SLC25A31 (139011707): solute carrier family 25 (mitochondrial adenine nucleotide translocator), member 4/5/6/31 [K05863]
139017004: solute carrier family 25 (mitochondrial adenine nucleotide translocator), member 4/5/6/31 [K05863]
139022325: solute carrier family 25 (mitochondrial adenine nucleotide translocator), member 4/5/6/31 [K05863]
PPID (139010658): peptidyl-prolyl isomerase D [K05864; EC 5.2.1.8]
MFN2 (139002880): (RefSeq) mitofusin-2 isoform X1 [K06030; EC 3.6.5.-]
PPP3R1 (139019962): serine/threonine-protein phosphatase 2B regulatory subunit [K06268]
PPP3R2 (139020463): serine/threonine-protein phosphatase 2B regulatory subunit [K06268]
ADRM1 (139013573): 26S proteasome regulatory subunit N13 [K06691]
PSMD9 (138997775): 26S proteasome regulatory subunit N4 [K06693]
MTOR (139002866): (RefSeq) serine\/threonine-protein kinase mTOR isoform X1 [K07203; EC 2.7.11.1]
139000999: tubulin beta [K07375]
139003667: tubulin beta [K07375]
139003669: tubulin beta [K07375]
TUBB4A (139010897): tubulin beta [K07375]
TUBB (139012736): tubulin beta [K07375]
TUBB6 (139014031): tubulin beta [K07375]
TUBB1 (139014401): tubulin beta [K07375]
TUBB4B (139020606): tubulin beta [K07375]
PRPH (139005548): peripherin [K07607]
KRAS (139007267): (RefSeq) GTPase KRas isoform X1 [K07827]
NRAS (138995405): (RefSeq) GTPase NRas [K07828]
RAB1A (139019953): (RefSeq) ras-related protein Rab-1A [K07874]
RAB5A (139022324): (RefSeq) ras-related protein Rab-5A [K07887]
RAB8A (139011074): (RefSeq) ras-related protein Rab-8A [K07901]
ULK2 (138994101): (RefSeq) serine\/threonine-protein kinase ULK2 isoform X1 [K08269; EC 2.7.11.1]
ATG13 (139018913): (RefSeq) autophagy-related protein 13 isoform X1 [K08331]
PIK3R4 (139022345): (RefSeq) phosphoinositide 3-kinase regulatory subunit 4 isoform X1 [K08333; EC 2.7.11.1]
BECN1 (138994923): (RefSeq) beclin-1 isoform X1 [K08334]
BECN2 (138999326): (RefSeq) beclin-2 [K08334]
138999328: beclin-2-like [K08334]
HTRA2 (139020030): HtrA serine peptidase 2 [K08669; EC 3.4.21.108]
HSD17B10 (139005542): 3-hydroxyacyl-CoA dehydrogenase / 3-hydroxy-2-methylbutyryl-CoA dehydrogenase [K08683; EC 1.1.1.35, 1.1.1.178]
138995397: cytochrome c-like [K08738]
139022150: cytochrome c-like [K08738]
UBB (138993762): ubiquitin B/C [K08770]
UBC (138997962): ubiquitin B/C [K08770]
LRRK2 (139007222): (RefSeq) leucine-rich repeat serine\/threonine-protein kinase 2 isoform X1 [K08844; EC 2.7.11.1]
ERN1 (138993792): serine/threonine-protein kinase/endoribonuclease IRE1 [K08852; EC 2.7.11.1, 3.1.26.-]
EIF2AK3 (139003691): eukaryotic translation initiation factor 2-alpha kinase 3 [K08860; EC 2.7.11.1]
CSNK1A1 (139010335): casein kinase 1, alpha [K08957; EC 2.7.11.1]
CSNK1E (139007558): casein kinase 1, epsilon [K08960; EC 2.7.11.1]
XBP1 (138997662): (RefSeq) LOW QUALITY PROTEIN: X-box-binding protein 1 [K09027]
ATF6 (138996206): cyclic AMP-dependent transcription factor ATF-6 alpha [K09054]
HSPA5 (139020776): (RefSeq) endoplasmic reticulum chaperone BiP [K09490; EC 5.6.1.10]
PPIF (139022051): peptidyl-prolyl isomerase F (cyclophilin D) [K09565; EC 5.2.1.8]
KIF5A (139006983): (RefSeq) kinesin heavy chain [K10396; EC 5.6.1.3]
KIF5C (139015329): (RefSeq) kinesin heavy chain [K10396; EC 5.6.1.3]
KIF5B (139019827): (RefSeq) kinesin-1 heavy chain [K10396; EC 5.6.1.3]
KLC3 (138999447): kinesin light chain [K10407]
KLC1 (139008555): kinesin light chain [K10407]
KLC4 (139012501): kinesin light chain [K10407]
KLC2 (139018776): kinesin light chain [K10407]
DNAH1 (138992183): dynein axonemal heavy chain [K10408]
DNAH12 (138992235): dynein axonemal heavy chain [K10408]
DNAH2 (138994030): dynein axonemal heavy chain [K10408]
DNAH9 (138994940): dynein axonemal heavy chain [K10408]
DNAH17 (138995067): dynein axonemal heavy chain [K10408]
DNAH10 (138997782): dynein axonemal heavy chain [K10408]
DNAH14 (138999344): dynein axonemal heavy chain [K10408]
DNAH5 (139008553): dynein axonemal heavy chain [K10408]
DNAH3 (139009409): dynein axonemal heavy chain [K10408]
DNAH8 (139012538): dynein axonemal heavy chain [K10408]
DNAH7 (139014877): dynein axonemal heavy chain [K10408]
DNAH11 (139016403): dynein axonemal heavy chain [K10408]
DNAH6 (139020044): dynein axonemal heavy chain [K10408]
DNAI1 (139021093): dynein axonemal intermediate chain 1 [K10409]
DNAL1 (139011627): dynein axonemal light chain 1 [K10411]
138999155: dynein axonemal light chain 4 [K10412]
DNAL4 (139007568): dynein axonemal light chain 4 [K10412]
DCTN2 (139006989): dynactin 2 [K10424]
DCTN3 (139020497): dynactin 3 [K10425]
DCTN4 (139010313): dynactin 4 [K10426]
DCTN5 (139009383): dynactin 5 [K10427]
139004441: dynactin 6 [K10428]
DCTN6 (139005964): dynactin 6 [K10428]
MAP1LC3B (138997030): (RefSeq) microtubule-associated proteins 1A\/1B light chain 3B [K10435]
MAP1LC3A (139013827): (RefSeq) microtubule-associated proteins 1A\/1B light chain 3A [K10435]
UBE2G1 (138994765): ubiquitin-conjugating enzyme E2 G1 [K10575; EC 2.3.2.23]
UBE2J1 (139012332): ubiquitin-conjugating enzyme E2 J1 [K10578; EC 2.3.2.23]
UBA7 (138992280): ubiquitin-activating enzyme E1-like [K10698; EC 6.2.1.45]
VAPB (139013596): (RefSeq) vesicle-associated membrane protein-associated protein B\/C [K10707]
SEM1 (139016955): (RefSeq) 26S proteasome complex subunit SEM1 isoform X1 [K10881]
DNAI2 (138993824): dynein axonemal intermediate chain 2 [K11143]
NDUFB11 (139007633): NADH dehydrogenase (ubiquinone) 1 beta subcomplex subunit 11 [K11351]
NDUFA12 (139005714): NADH dehydrogenase (ubiquinone) 1 alpha subcomplex subunit 12 [K11352]
NDUFA13 (139011176): NADH dehydrogenase (ubiquinone) 1 alpha subcomplex subunit 13 [K11353]
TOMM40L (138995606): mitochondrial import receptor subunit TOM40 [K11518]
TOMM40 (139000139): mitochondrial import receptor subunit TOM40 [K11518]
DERL1 (138993538): Derlin-1 [K11519]
CDK5R1 (138994300): (RefSeq) cyclin-dependent kinase 5 activator 1 [K11716]
DLG4 (138994891): (RefSeq) disks large homolog 4 isoform X1 [K11828]
138995529: prostaglandin-endoperoxide synthase 2 [K11987; EC 1.14.99.1]
PTGS2 (138996444): prostaglandin-endoperoxide synthase 2 [K11987; EC 1.14.99.1]
CHMP2B (139003772): (RefSeq) charged multivesicular body protein 2b isoform X1 [K12192]
TANK (139015286): TRAF family member-associated NF-kappa-B activator [K12650]
FUS (139009353): RNA-binding protein FUS [K13098]
NOS1 (138997673): nitric-oxide synthase, brain [K13240; EC 1.14.13.39]
NOS2 (138993670): nitric-oxide synthase, inducible [K13241; EC 1.14.13.39]
VCP (139021085): (RefSeq) transitional endoplasmic reticulum ATPase [K13525]
BAK1 (139013263): Bcl-2 homologous antagonist/killer [K14021]
SQSTM1 (139011296): (RefSeq) sequestosome-1 [K14381]
VDAC2 (139022040): voltage-dependent anion channel protein 2 [K15040]
VDAC3 (139006028): voltage-dependent anion channel protein 3 [K15041]
PDYN (139014500): proenkephalin B (prodynorphin) [K15840]
ACTR1B (139020167): centractin [K16575]
ACTR1A (139021780): centractin [K16575]
ACTR10 (139012881): actin-related protein 10 [K16576]
RB1CC1 (138993192): (RefSeq) RB1-inducible coiled-coil protein 1 isoform X1 [K17589]
ZFYVE1 (139011691): (RefSeq) zinc finger FYVE domain-containing protein 1 isoform X1 [K17603]
ATG14 (139013109): (RefSeq) beclin 1-associated autophagy-related key regulator [K17889]
ATG2B (139008888): (RefSeq) autophagy-related protein 2 homolog B [K17906]
ATG2A (139018721): (RefSeq) autophagy-related protein 2 homolog A isoform X1 [K17906]
WIPI1 (138994492): (RefSeq) WD repeat domain phosphoinositide-interacting protein 1 [K17908]
WIPI2 (139010164): (RefSeq) WD repeat domain phosphoinositide-interacting protein 2 isoform X1 [K17908]
AMBRA1 (139018909): (RefSeq) activating molecule in BECN1-regulated autophagy protein 1 isoform X1 [K17985]
SPG11 (139015996): spatacsin [K19026]
PRKCB (139009377): classical protein kinase C beta type [K19662; EC 2.7.11.13]
PRKCG (138999683): classical protein kinase C gamma type [K19663; EC 2.7.11.13]
AGER (139012666): receptor for advanced glycosylation end products [K19722]
ATG101 (139007111): (RefSeq) autophagy-related protein 101 [K19730]
OPTN (139019348): (RefSeq) optineurin isoform X1 [K19946]
SIGMAR1 (139021091): sigma non-opioid intracellular receptor [K20719]
MCU (139022008): calcium uniporter protein, mitochondrial [K20858]
NRBF2 (139021949): (RefSeq) nuclear receptor-binding factor 2 isoform X1 [K21246]
MFN1 (139004084): mitofusin 1 [K21356; EC 3.6.5.-]
ULK1 (138997758): (RefSeq) serine\/threonine-protein kinase ULK1 [K21357; EC 2.7.11.1]
NOX4 (139017426): NADPH oxidase 4 [K21423; EC 1.6.3.-]
FIG4 (139012265): phosphatidylinositol 3,5-bisphosphate 5-phosphatase [K22913; EC 3.1.3.-]
TARDBP (139002863): TAR DNA-binding protein 43 [K23600]
C9orf72 (138998811): (RefSeq) guanine nucleotide exchange factor C9orf72 homolog [K23609]
WDR41 (139008694): (RefSeq) WD repeat-containing protein 41 [K23610]
SMCR8 (138994798): (RefSeq) guanine nucleotide exchange protein SMCR8 [K23611]
ATXN1L (138997251): ataxin-1 [K23616]
ATXN1 (139003609): ataxin-1 [K23616]
ATXN2 (138997613): ataxin-2 [K23625]
ATXN2L (139009260): ataxin-2 [K23625]
SPTBN2 (139018796): spectrin beta, non-erythrocytic 2 [K23932]
